Carbon fixation in photosynthetic organisms - Thermochromatium tepidum
KEGG pathway ttp00710
Organism: Thermochromatium tepidum (Prokaryotes > Bacteria > other Gammaproteobacteria > Thermochromatium)
Genes are placed on KEGG's reference pathway by orthology. The organism may not use every step.
Class: Metabolism > Energy metabolism

## CAM (Crassulacean acid metabolism), light (module M00169, complete in this genome)
1) (S)-Malate <=> Pyruvate + CO2. (S)-Malate + NADP+ <=> Pyruvate + CO2 + NADPH + H+ (R00216, EC 1.1.1.40). Catalysed by malate dehydrogenase (oxaloacetate-decarboxylating)(NADP+): E6P07_12100.
2) Pyruvate => Phosphoenolpyruvate. ATP + Pyruvate + Orthophosphate <=> AMP + Phosphoenolpyruvate + Diphosphate (R00206, EC 2.7.9.1). Catalysed by pyruvate, orthophosphate dikinase: E6P07_00675.

## Reductive pentose phosphate cycle (Calvin cycle) (module M00165, partly present)
1) CO2 + D-Ribulose 1,5-bisphosphate => 3-Phospho-D-glycerate. D-Ribulose 1,5-bisphosphate + CO2 + H2O <=> 2 3-Phospho-D-glycerate (R00024, EC 4.1.1.39). Catalysed by ribulose-bisphosphate carboxylase large chain: E6P07_11605, E6P07_01830, E6P07_03275; ribulose-bisphosphate carboxylase small chain: E6P07_11600, E6P07_02105, E6P07_03280.
2) 3-Phospho-D-glycerate => 3-Phospho-D-glyceroyl phosphate. ATP + 3-Phospho-D-glycerate <=> ADP + 3-Phospho-D-glyceroyl phosphate (R01512, EC 2.7.2.3). Catalysed by phosphoglycerate kinase: pgk (E6P07_01305).
3) 3-Phospho-D-glyceroyl phosphate => D-Glyceraldehyde 3-phosphate. D-Glyceraldehyde 3-phosphate + Orthophosphate + NAD+ <=> 3-Phospho-D-glyceroyl phosphate + NADH + H+ (R01061, EC 1.2.1.12). Catalysed by glyceraldehyde 3-phosphate dehydrogenase (phosphorylating): gap (E6P07_01315).
4) D-Glyceraldehyde 3-phosphate <=> Glycerone phosphate (R01015, EC 5.3.1.1). Catalysed by triosephosphate isomerase (TIM): E6P07_04210.
5) D-Glyceraldehyde 3-phosphate + Glycerone phosphate => D-Fructose 1,6-bisphosphate. D-Fructose 1,6-bisphosphate <=> Glycerone phosphate + D-Glyceraldehyde 3-phosphate (R01068, EC 4.1.2.13). Catalysed by fructose-bisphosphate aldolase, class II: E6P07_01295.
6) D-Fructose 1,6-bisphosphate => D-Fructose 6-phosphate. D-Fructose 1,6-bisphosphate + H2O <=> D-Fructose 6-phosphate + Orthophosphate (R00762, EC 3.1.3.11). Catalysed by fructose-1,6-bisphosphatase I: E6P07_08380.
7) D-Fructose 6-phosphate + D-Glyceraldehyde 3-phosphate <=> D-Erythrose 4-phosphate + D-Xylulose 5-phosphate (R01067, EC 2.2.1.1). Catalysed by transketolase: tkt (E6P07_01320).
8) D-Erythrose 4-phosphate + Glycerone phosphate => Sedoheptulose 1,7-bisphosphate. Sedoheptulose 1,7-bisphosphate <=> Glycerone phosphate + D-Erythrose 4-phosphate (R01829, EC 4.1.2.13). Catalysed by fructose-bisphosphate aldolase, class II: E6P07_01295.
9) From the product of step 7: D-Erythrose 4-phosphate + D-Fructose 6-phosphate => Sedoheptulose 7-phosphate + D-Glyceraldehyde 3-phosphate. Reaction R08575. No gene is listed for this step.
10) From the product of step 8: Sedoheptulose 1,7-bisphosphate => Sedoheptulose 7-phosphate. Reaction R01845. No gene is listed for this step.
11) Sedoheptulose 7-phosphate + D-Glyceraldehyde 3-phosphate <=> D-Ribose 5-phosphate + D-Xylulose 5-phosphate (R01641, EC 2.2.1.1). Catalysed by transketolase: tkt.
12) D-Ribose 5-phosphate <=> D-Ribulose 5-phosphate (R01056, EC 5.3.1.6). Catalysed by ribose 5-phosphate isomerase A: rpiA (E6P07_11025).
13) From the product of step 11: D-Xylulose 5-phosphate => D-Ribulose 5-phosphate. D-Ribulose 5-phosphate <=> D-Xylulose 5-phosphate (R01529, EC 5.1.3.1). Catalysed by ribulose-phosphate 3-epimerase: E6P07_13040.
14) D-Ribulose 5-phosphate => D-Ribulose 1,5-bisphosphate. ATP + D-Ribulose 5-phosphate <=> ADP + D-Ribulose 1,5-bisphosphate (R01523, EC 2.7.1.19). Catalysed by phosphoribulokinase: E6P07_01205.

## Modules complete in this genome
CAM (Crassulacean acid metabolism), light (M00169)
